FoF1-type ATP synthase in Cetobacterium somerae CS2105-BJ

Genome GCF_022430525.1 (Fusobacteriota); 9 of 12 orthologous groups present.

- AtpA, FoF1-type ATP synthase, alpha subunit (COG0056; EC 7.1.2.2): MKD34_RS02775 (WP_023051174.1, 500 aa)
  ATP + H2O + 4 H(+)(in) = ADP + phosphate + 5 H(+)(out)
- AtpD, FoF1-type ATP synthase, beta subunit (COG0055; EC 7.1.2.2): MKD34_RS02785 (WP_266188265.1, 467 aa)
  ATP + H2O + 4 H(+)(in) = ADP + phosphate + 5 H(+)(out)
- AtpG, FoF1-type ATP synthase, gamma subunit (COG0224; EC 7.1.2.2): MKD34_RS02780 (WP_240219624.1, 283 aa)
  ATP + H2O + 4 H(+)(in) = ADP + phosphate + 5 H(+)(out)
- AtpH, FoF1-type ATP synthase, delta subunit (COG0712; EC 7.1.2.2): MKD34_RS02770 (WP_023051175.1, 173 aa)
  ATP + H2O + 4 H(+)(in) = ADP + phosphate + 5 H(+)(out)
- AtpC, FoF1-type ATP synthase, epsilon subunit (COG0355; EC 7.1.2.2): MKD34_RS02790 (WP_023051171.1, 135 aa)
  ATP + H2O + 4 H(+)(in) = ADP + phosphate + 5 H(+)(out)
- AtpB, FoF1-type ATP synthase, membrane subunit a (COG0356; EC 7.1.2.2): MKD34_RS02755 (WP_023051178.1, 270 aa)
  ATP + H2O + 4 H(+)(in) = ADP + phosphate + 5 H(+)(out)
- AtpF, FoF1-type ATP synthase, membrane subunit b or b' (COG0711; EC 7.1.2.2): MKD34_RS02765 (WP_051364176.1, 168 aa)
  ATP + H2O + 4 H(+)(in) = ADP + phosphate + 5 H(+)(out)
- AtpE, FoF1-type ATP synthase, membrane subunit c/Archaeal/vacuolar-type H+-ATPase, subunit K (COG0636; EC 7.1.2.2): MKD34_RS02760 (WP_040407557.1, 89 aa)
  ATP + H2O + 4 H(+)(in) = ADP + phosphate + 5 H(+)(out)
- AtpR, Na+-translocating membrane ATPase (N-ATPase) assembly subunit AtpR (COG5757; EC 7.1.2.2): MKD34_RS13805 (WP_240222104.1, 85 aa)
  ATP + H2O + 4 H(+)(in) = ADP + phosphate + 5 H(+)(out)
Not found in this genome: AtpI (COG3312), AtpZ (COG5336), Atp1 (COG5756)
